Organism: Sorghum bicolor
Source: MapMan bin assignment (PLAZA 5.0)

Genes assigned to this bin (1):
- LOC8054935 (MAG2-interacting protein 2)

MapMan bin: Vesicle trafficking > Golgi-ER retrograde trafficking > vesicle tethering > DSL1 tethering complex > component MIP2
Identifier: 22.2.3.2.3
Parent bin: Vesicle trafficking > Golgi-ER retrograde trafficking > vesicle tethering > DSL1 tethering complex
